One subsystem of KBase model GCF_000217995.1, a genome-scale metabolic model of Methanosalsum zhilinae DSM 4017: 7 reactions and 10 genes.
The model file names no subsystems; reactions are grouped by the subsystem or pathway that their identifiers have in BiGG, VMH, KEGG or MetaCyc, so a group may be only a fragment of its pathway.

1. Cadmium-translocating P-type ATPase, EC 3.6.3.3, 3.6.3.46, 3.A.3.-.-
   H2O [cytosol] + ATP [cytosol] + Cd2+ [cytosol] -> ADP [cytosol] + Phosphate [cytosol] + H+ [cytosol] + Cd2+ [extracellular space]
   Genes: MZHIL_RS01155 and MZHIL_RS10155

2. iron (II) transport via ABC system
   H2O [cytosol] + ATP [cytosol] + Fe2+ [extracellular space] -> ADP [cytosol] + Phosphate [cytosol] + H+ [cytosol] + Fe2+ [cytosol]
   Genes: MZHIL_RS03430

3. phosphate-transporting ATPase, EC 3.6.3.27, 3.A.1.7.-, 7.3.2.1
   H2O [cytosol] + ATP [cytosol] + Phosphate [extracellular space] <-> ADP [cytosol] + 2 Phosphate [cytosol] + H+ [cytosol]
   Genes: MZHIL_RS07345 and MZHIL_RS02635 and pstA [MZHIL_RS02645] and pstB [MZHIL_RS02650]

4. zinc transport via ABC system, EC 3.A.1.15.-, 7.2.2.s
   H2O [cytosol] + ATP [cytosol] + Zn2+ [extracellular space] -> ADP [cytosol] + Phosphate [cytosol] + Zn2+ [cytosol] + H+ [cytosol]
   Genes: MZHIL_RS07365 and MZHIL_RS07370 and MZHIL_RS07360

5. ATP phosphohydrolase (ferric-ion-transporting), EC 3.6.3.30, 7.2.2.e
   H2O [cytosol] + ATP [cytosol] + fe3 [extracellular space] -> ADP [cytosol] + Phosphate [cytosol] + H+ [cytosol] + fe3 [cytosol]

6. Mercury (Hg+2) ABC transporter
   H2O [cytosol] + ATP [cytosol] + Hg2+ [cytosol] -> ADP [cytosol] + Phosphate [cytosol] + H+ [cytosol] + Hg2+ [extracellular space]
   Genes: MZHIL_RS01155 and MZHIL_RS10155

7. Hydrogen sulfide oxidation
   Sulfate + H+ -> 2 O2 + H2S  (cytosol)

Genes: MZHIL_RS01155, MZHIL_RS10155, MZHIL_RS03430, MZHIL_RS07345, MZHIL_RS02635, pstA, pstB, MZHIL_RS07365, MZHIL_RS07370, MZHIL_RS07360

Subsystem: Inorganic Ion Transport and Metabolism